Vesicle trafficking > post-Golgi trafficking > target membrane fusion > membrane fusion complexes > Qbc-type SNARE components > SNAP25-group component
Aquilegia oxysepala, MapMan bin assignment (PLAZA 5.0)

Identifier: 22.3.5.1.3.1
Parent bin: Vesicle trafficking > post-Golgi trafficking > target membrane fusion > membrane fusion complexes > Qbc-type SNARE components

Genes assigned to this bin (2):
- Aqoxy3G00405
- Aqoxy3G03579
